AGORA2 Robinsoniella peoriensis WT: Phenylalanine metabolism
Organism: Robinsoniella peoriensis WT
12 reactions and 16 genes.

reaction | equation | compartment | EC | gene rule | PMID
3-deoxy-D-arabino-heptulosonate 7-phosphate synthetase | D-Erythrose 4-phosphate + H2O + Phosphoenolpyruvate -> 2-Dehydro-3-deoxy-D-arabino-heptonate 7-phosphate + phosphate | cytosol | 4.1.2.15 | QR40_RS15010 and unknown gene and QR40_RS23600 | -
3-dehydroquinate synthase | 2-Dehydro-3-deoxy-D-arabino-heptonate 7-phosphate -> 3-Dehydroquinate + phosphate | cytosol | 4.2.3.4 | QR40_RS16665 | -
3-dehydroquinate dehydratase, irreversible | 3-Dehydroquinate -> 3-Dehydroshikimate + H2O | cytosol | 4.2.1.10 | QR40_RS05760 or QR40_RS02015 | -
shikimate dehydrogenase | 3-Dehydroshikimate + H+ + NADPH <-> NADP+ + Shikimate | cytosol | 1.1.1.25 | QR40_RS09210 or QR40_RS05775 | -
shikimate kinase | ATP + Shikimate -> ADP + H+ + Shikimate 5-phosphate | cytosol | 2.7.1.71 | QR40_RS05810 or QR40_RS06370 | -
3-phosphoshikimate 1-carboxyvinyltransferase | Phosphoenolpyruvate + Shikimate 5-phosphate <-> 5-O-(1-Carboxyvinyl)-3-phosphoshikimate + phosphate | cytosol | 2.5.1.19 | QR40_RS15000 | -
chorismate synthase | 5-O-(1-Carboxyvinyl)-3-phosphoshikimate -> chorismate + phosphate | cytosol | 4.2.3.5 | QR40_RS16100 | -
4-hydroxy-2-oxopentanoate aldolase | 4-Hydroxy-2-oxopentanoate -> Acetaldehyde + Pyruvate | cytosol | 4.1.3.39 | QR40_RS00160 | -
L-arogenate:2-oxoglutarate aminotransferase | L-Arogenate + Oxaloacetate <-> L-aspartate + Prephenate | cytosol | 2.6.1.57 | QR40_RS09505 | -
prephenate dehydratase | H+ + Prephenate -> CO2 + H2O + keto-phenylpyruvate | cytosol | 4.2.1.51 | QR40_RS15270 | -
Phenylalanine Transaminase | 2-Oxoglutarate + L-phenylalanine <-> L-glutamate + keto-phenylpyruvate | cytosol | 2.6.1.1, 2.6.1.42, 2.6.1.5, 2.6.1.57, 2.6.1.58, 2.6.1.9 | QR40_RS09505 or (unknown gene and QR40_RS09500) | -
Phenylpyruvate:Oxygen Oxidoreductase (Hydroxylating, Decarboxylating) | O2 + keto-phenylpyruvate -> 2-Hydroxyphenylacetate + CO2 | cytosol | 1.13.11.27 | QR40_RS29415 | -

Genes: QR40_RS16100, QR40_RS15010, QR40_RS23600, QR40_RS16665, QR40_RS05760, QR40_RS02015, QR40_RS00160, QR40_RS09505, QR40_RS09500, QR40_RS15270, QR40_RS29415, QR40_RS15000, QR40_RS09210, QR40_RS05775, QR40_RS05810, QR40_RS06370